Pathway: Glycine, serine and threonine metabolism - Arthrobacter citreus
KEGG pathway acit00260
Organism: Arthrobacter citreus (Prokaryotes > Bacteria > Actinomycetota > Arthrobacter)
Projected from a reference pathway through KEGG orthologs, so not all of it need apply to this organism.
Class: Metabolism > Amino acid metabolism

Serine is derived from 3-phospho-D-glycerate, an intermediate of glycolysis, and glycine is derived from serine. Threonine is an essential amino acid, which animals cannot synthesize. In bacteria and plants, threonine is derived from aspartate.

Threonine biosynthesis, aspartate => homoserine => threonine (module M00018, complete in this genome):
1) L-Aspartate => 4-Phospho-L-aspartate. ATP + L-Aspartate <=> ADP + 4-Phospho-L-aspartate (R00480, EC 2.7.2.4). Catalysed by aspartate kinase: HPK19_01455, dapG (HPK19_09385), HPK19_23165.
2) 4-Phospho-L-aspartate => L-Aspartate 4-semialdehyde. L-Aspartate 4-semialdehyde + Orthophosphate + NADP+ <=> 4-Phospho-L-aspartate + NADPH + H+ (R02291, EC 1.2.1.11). Catalysed by aspartate-semialdehyde dehydrogenase: asd (HPK19_09390).
3) L-Aspartate 4-semialdehyde <=> L-Homoserine. L-Homoserine + NAD+ <=> L-Aspartate 4-semialdehyde + NADH + H+ (R01773, EC 1.1.1.3). Catalysed by homoserine dehydrogenase: HPK19_06595. Alternatively: L-Homoserine + NADP+ <=> L-Aspartate 4-semialdehyde + NADPH + H+ (R01775, EC 1.1.1.3). Catalysed by homoserine dehydrogenase: HPK19_06595.
4) L-Homoserine => O-Phospho-L-homoserine. ATP + L-Homoserine <=> ADP + O-Phospho-L-homoserine (R01771, EC 2.7.1.39). Catalysed by homoserine kinase: HPK19_06585.
5) O-Phospho-L-homoserine => L-Threonine. O-Phospho-L-homoserine + H2O <=> L-Threonine + Orthophosphate (R01466, EC 4.2.3.1). Catalysed by threonine synthase: HPK19_06590.

Serine biosynthesis, glycerate-3P => serine (module M00020, complete in this genome):
1) 3-Phospho-D-glycerate <=> 3-Phosphonooxypyruvate. 3-Phospho-D-glycerate + NAD+ <=> 3-Phosphonooxypyruvate + NADH + H+ (R01513, EC 1.1.1.95). Catalysed by D-3-phosphoglycerate dehydrogenase / 2-oxoglutarate reductase: HPK19_12505.
2) 3-Phosphonooxypyruvate <=> O-Phospho-L-serine. O-Phospho-L-serine + 2-Oxoglutarate <=> 3-Phosphonooxypyruvate + L-Glutamate (R04173, EC 2.6.1.52). Catalysed by phosphoserine aminotransferase: serC (HPK19_12500).
3) O-Phospho-L-serine => L-Serine. O-Phospho-L-serine + H2O <=> L-Serine + Orthophosphate (R00582, EC 3.1.3.3). Catalysed by phosphoserine phosphatase: HPK19_00880.

Glycine cleavage system (module M00621, complete in this genome):
1) Glycine + Lipoylprotein <=> [Protein]-S8-aminomethyldihydrolipoyllysine + CO2 (R03425, EC 1.4.4.2). Catalysed by glycine cleavage system P protein (glycine dehydrogenase) subunit 1: gcvPA (HPK19_01425); glycine cleavage system P protein (glycine dehydrogenase) subunit 2: gcvPB (HPK19_01430).
2) [Protein]-S8-aminomethyldihydrolipoyllysine + Tetrahydrofolate <=> Dihydrolipoylprotein + 5,10-Methylenetetrahydrofolate + Ammonia (R04125, EC 2.1.2.10). Catalysed by glycine cleavage system T protein (aminomethyltransferase): gcvT (HPK19_01420).
3) Dihydrolipoylprotein => Lipoylprotein. Dihydrolipoylprotein + NAD+ <=> Lipoylprotein + NADH + H+ (R03815, EC 1.8.1.4). Catalysed by dihydrolipoyl dehydrogenase: lpdA (HPK19_01740), lpdA (HPK19_10340).
4) From the substrate of step 2: Glycine + Tetrahydrofolate => Ammonia + 5,10-Methylenetetrahydrofolate. Glycine + Tetrahydrofolate + NAD+ <=> 5,10-Methylenetetrahydrofolate + Ammonia + CO2 + NADH + H+ (R01221, EC 1.4.1.27). Catalysed by glycine cleavage system P protein (glycine dehydrogenase) subunit 1: gcvPA; glycine cleavage system P protein (glycine dehydrogenase) subunit 2: gcvPB; dihydrolipoyl dehydrogenase: lpdA; glycine cleavage system T protein (aminomethyltransferase): gcvT; glycine cleavage system H protein: gcvH (HPK19_15255).

Betaine degradation, bacteria, betaine => pyruvate (module M00975, partly present):
1) Betaine => N,N-Dimethylglycine. Reaction R13016. No gene is listed for this step.
2) N,N-Dimethylglycine => Sarcosine. Reaction R01564 or R01565 or R13028. No gene is listed for this step.
3) Sarcosine => Glycine. Sarcosine + H2O + Oxygen <=> Glycine + Formaldehyde + Hydrogen peroxide (R00610, EC 1.5.3.1). Catalysed by sarcosine oxidase: solA (HPK19_22185).
4) Glycine <=> L-Serine. 5,10-Methylenetetrahydrofolate + Glycine + H2O <=> Tetrahydrofolate + L-Serine (R00945, EC 2.1.2.1). Catalysed by glycine hydroxymethyltransferase: HPK19_17020.
5) L-Serine => Pyruvate. L-Serine <=> Pyruvate + Ammonia (R00220, EC 4.3.1.17, 4.3.1.19). Catalysed by L-serine dehydratase: sdaAA (HPK19_09680), sdaAB (HPK19_09685); threonine dehydratase: tdcB (HPK19_08630), ilvA (HPK19_08660).

Further reactions:
- Betaine aldehyde => Betaine. Betaine aldehyde + NAD+ + H2O <=> Betaine + NADH + 2 H+ (R02565, EC 1.2.1.8). Catalysed by betaine-aldehyde dehydrogenase: HPK19_20100.
- Betaine aldehyde => Betaine. Betaine aldehyde + NADP+ + H2O <=> Betaine + NADPH + 2 H+ (R02566, EC 1.2.1.8). Catalysed by betaine-aldehyde dehydrogenase: HPK19_20100.
- L-Threonine <=> Glycine. L-Threonine <=> Glycine + Acetaldehyde (R00751, EC 4.1.2.48). Catalysed by threonine aldolase: ltaE (HPK19_06065).
- Glycine <=> L-2-Amino-3-oxobutanoic acid. Acetyl-CoA + Glycine <=> CoA + L-2-Amino-3-oxobutanoic acid (R00371, EC 2.3.1.29). Catalysed by glycine C-acetyltransferase: HPK19_08640.
- Aminoacetone => Methylglyoxal. Aminoacetone + H2O + Oxygen <=> Methylglyoxal + Ammonia + Hydrogen peroxide (R02529, EC 1.4.3.4). Catalysed by monoamine oxidase: HPK19_11835, HPK19_12785, HPK19_12970, HPK19_15545.
- Glycine <=> L-Allothreonine. L-Allothreonine <=> Glycine + Acetaldehyde (R06171, EC 4.1.2.48). Catalysed by threonine aldolase: ltaE.
- L-Threonine => 2-Oxobutanoate. L-Threonine <=> 2-Oxobutanoate + Ammonia (R00996, EC 4.3.1.19). Catalysed by threonine dehydratase: tdcB, ilvA.
- L-Serine <=> D-Serine (R00589, EC 5.1.1.10). Catalysed by amino-acid racemase: HPK19_00855.
- D-Serine <=> Pyruvate. D-Serine <=> Pyruvate + Ammonia (R00221, EC 4.3.1.18). Catalysed by D-serine dehydratase: HPK19_14335.
- L-Serine => Phosphatidylserine. CDP-diacylglycerol + L-Serine <=> CMP + Phosphatidylserine (R01800, EC 2.7.8.8). Catalysed by CDP-diacylglycerol---serine O-phosphatidyltransferase: pssA (HPK19_03560), pssA (HPK19_05045).
- L-Serine => L-Tryptophan. L-Serine + Indoleglycerol phosphate <=> L-Tryptophan + D-Glyceraldehyde 3-phosphate + H2O (R02722, EC 4.2.1.20). Catalysed by tryptophan synthase alpha chain: HPK19_16305; tryptophan synthase beta chain: trpB (HPK19_16310).
- D-Glycerate => 2-Phospho-D-glycerate. D-Glycerate + ATP <=> 2-Phospho-D-glycerate + ADP (R08572, EC 2.7.1.165). Catalysed by glycerate 2-kinase: HPK19_14370.
- 2-Phospho-D-glycerate <=> 3-Phospho-D-glycerate (R01518, EC 5.4.2.11, 5.4.2.12). Catalysed by 2,3-bisphosphoglycerate-dependent phosphoglycerate mutase: HPK19_03950, gpmA (HPK19_06190), HPK19_08690; 2,3-bisphosphoglycerate-independent phosphoglycerate mutase: HPK19_15795.

Modules complete in this genome:
- Serine biosynthesis, glycerate-3P => serine (M00020)
- Threonine biosynthesis, aspartate => homoserine => threonine (M00018)
- Glycine cleavage system (M00621)
